# Nucleotide excision repair - Halobacterium salinarum NRC-1
KEGG pathway hal03420
Organism: Halobacterium salinarum NRC-1 (Prokaryotes > Archaea > Methanobacteriota > Halobacterium)
Projected from a reference pathway through KEGG orthologs, so not all of it need apply to this organism.
Class: Genetic Information Processing > Replication and repair

Nucleotide excision repair (NER) is a mechanism to recognize and repair bulky DNA damage caused by compounds, environmental carcinogens, and exposure to UV-light. In humans hereditary defects in the NER pathway are linked to at least three diseases: xeroderma pigmentosum (XP), Cockayne syndrome (CS), and trichothiodystrophy (TTD). The repair of damaged DNA involves at least 30 polypeptides within two different sub-pathways of NER known as transcription-coupled repair (TCR-NER) and global genome repair (GGR-NER). TCR refers to the expedited repair of lesions located in the actively transcribed strand of genes by RNA polymerase II (RNAP II). In GGR-NER the first step of damage recognition involves XPC-hHR23B complex together with XPE complex (in prokaryotes, uvrAB complex). The following steps of GGR-NER and TCR-NER are similar.

Genes
uvrA (VNG_2636G): excision nuclease chain A [K03701]
uvrB (VNG_2390G): excision nuclease chain B [K03702]
uvrC (VNG_2381G): excision nuclease chain C [K03703]
uvrD (VNG_2620G): repair helicase [K03657; EC 5.6.2.4]
rhl (VNG_1406G): putative DNA helicase [K10843; EC 5.6.2.4]
rad3a (VNG_1383G): helicase [K10844; EC 5.6.2.3]
rad3b (VNG_2441G): helicase [K10844; EC 5.6.2.3]
rpa (VNG_0133G): replication A related protein [K07466]
pcn (VNG_2256G): proliferating-cell nuclear antigen [K04802]
lig (VNG_0881G): DNA ligase [K10747; EC 6.5.1.1, 6.5.1.6, 6.5.1.7]
